Organism: Solanum lycopersicum
Source: MapMan bin assignment (MapMan store resource 539)

P-coumarate:CoA ligase (5):
- 4CL (4-coumarate--CoA ligase)
- LOC101245039 (4-coumarate--CoA ligase-like)
- LOC101248210 (4-coumarate--CoA ligase)
- LOC101251197 (4-coumarate--CoA ligase)
- LOC101251363 (4-coumarate--CoA ligase)

MapMan bin: Coenzyme metabolism > prenylquinone biosynthesis > 4-hydroxybenzoate biosynthesis
Identifier: 7.8.1
Parent bin: Coenzyme metabolism > prenylquinone biosynthesis
Child terms with annotated genes: Coenzyme metabolism > prenylquinone biosynthesis > 4-hydroxybenzoate biosynthesis > p-coumarate:CoA ligase (4CL) (5)
